UMP biosynthesis via de novo pathway in Oxylabes madagascariensis

Class: Pyrimidine metabolism. Proteins placed by automatic annotation (unreviewed entries).

Sub-pathway: orotate from (S)-dihydroorotate (quinone route)
Step 1 of 1: dihydroorotate dehydrogenase (quinone) (EC 1.3.5.2). Genes: Dhodh (OXYMAD_R01358, A0A7L2R633)
  (S)-dihydroorotate + a quinone = orotate + a quinol [RHEA:30187]

Sub-pathway: UMP from orotate
Step 2 of 2: orotidine-5'-phosphate decarboxylase (EC 4.1.1.23); orotate phosphoribosyltransferase (EC 2.4.2.10). Genes: Umps (OXYMAD_R08836, A0A7L2QNP9)
  orotidine 5'-phosphate + H(+) = UMP + CO2 [RHEA:11596]
  orotidine 5'-phosphate + diphosphate = orotate + 5-phospho-alpha-D-ribose 1-diphosphate [RHEA:10380]
